purine nucleotides degradation II (aerobic)

Organism: Shewanella oneidensis MR-1
Source: SONE211586Cyc 22.5 (computationally predicted pathway/genome database)

Identifier: PWY-6353
Synonyms: purine nucleotides catabolism
Pathway class: Purine Nucleotide Degradation
Sub-pathways: inosine 5'-phosphate degradation; guanosine nucleotides degradation III; adenosine nucleotides degradation II
Evidence: computational

Reaction steps:
[inosine 5'-phosphate degradation]
1. IMP + H2O + NAD+ <=> XMP + NADH + H+ (EC 1.1.1.205; IMP-DEHYDROG-RXN)
   enzyme: inosine-5-monophosphate dehydrogenase GuaB, encoded by guaB (SO_3293); located in cytosol
2. XMP + H2O => xanthosine + phosphate (EC 3.1.3.5; XMPXAN-RXN)
   enzyme: 5'-nucleotidase SurE, encoded by surE (SO_3435); located in cytosol
   enzyme: 5'-deoxynucleotidase, encoded by yfbR (SO_2484); located in cytosol
   enzyme: bifunctional UDP-sugar hydrolase/5'-nucleotidase UshA, encoded by ushA (SO_2001); located in periplasm
   enzyme: 5'-nucleotidase, encoded by SO_3317
   enzyme: 5' nucleotide phosphatase YjjG, encoded by yjjG (SO_0372); located in cytosol
3. xanthosine + phosphate => xanthine + α-D-ribose-1-phosphate (EC 2.4.2.1; XANTHOSINEPHOSPHORY-RXN)
   enzyme: purine nucleoside phosphorylase DeoD, encoded by deoD (SO_0092), deoD (SO_2719), deoD (SO_1221); located in cytosol
   enzyme: N-ribosylnicotinamide phosphorylase NadP, encoded by nadP (SO_4297); located in cytosol
4. xanthine + NAD+ + H2O => urate + NADH + H+ (EC 1.17.1.4; RXN0-901)
   no enzyme is linked to this step in the database
[guanosine nucleotides degradation III]
5. GMP + H2O => guanosine + phosphate (EC 3.1.3.5; RXN-7609)
   enzyme: 5'-nucleotidase SurE, encoded by surE (SO_3435); located in cytosol
   enzyme: bifunctional UDP-sugar hydrolase/5'-nucleotidase UshA, encoded by ushA (SO_2001); located in periplasm
   enzyme: 5'-deoxynucleotidase, encoded by yfbR (SO_2484); located in cytosol
   enzyme: 5'-nucleotidase, encoded by SO_3317
   enzyme: 5' nucleotide phosphatase YjjG, encoded by yjjG (SO_0372); located in cytosol
6. guanosine + phosphate => guanine + α-D-ribose-1-phosphate (EC 2.4.2.15, 2.4.2.1; RXN0-5199)
   enzyme: purine nucleoside phosphorylase DeoD, encoded by deoD (SO_0092), deoD (SO_2719), deoD (SO_1221); located in cytosol
   enzyme: N-ribosylnicotinamide phosphorylase NadP, encoded by nadP (SO_4297); located in cytosol
7. H+ + H2O + guanine => ammonium + xanthine (EC 3.5.4.3; GUANINE-DEAMINASE-RXN)
   no enzyme is linked to this step in the database
[adenosine nucleotides degradation II]
8. AMP + H2O => adenosine + phosphate (EC 3.1.3.5; AMP-DEPHOSPHORYLATION-RXN)
   enzyme: 5'-nucleotidase SurE, encoded by surE (SO_3435); located in cytosol
   enzyme: bifunctional UDP-sugar hydrolase/5'-nucleotidase UshA, encoded by ushA (SO_2001); located in periplasm
   enzyme: 5'-deoxynucleotidase, encoded by yfbR (SO_2484); located in cytosol
   enzyme: 5'-nucleotidase, encoded by SO_3317
   enzyme: 5' nucleotide phosphatase YjjG, encoded by yjjG (SO_0372); located in cytosol
9. adenosine + H2O + H+ => inosine + ammonium (EC 3.5.4.4; ADENODEAMIN-RXN)
   enzyme: adenosine deaminase Add, encoded by add (SO_4731); located in cytosol
10. inosine + phosphate => hypoxanthine + α-D-ribose-1-phosphate (EC 2.4.2.1; INOPHOSPHOR-RXN)
   enzyme: purine nucleoside phosphorylase DeoD, encoded by deoD (SO_0092), deoD (SO_2719), deoD (SO_1221); located in cytosol
   enzyme: N-ribosylnicotinamide phosphorylase NadP, encoded by nadP (SO_4297); located in cytosol
11. hypoxanthine + NAD+ + H2O => xanthine + NADH + H+ (EC 1.17.1.4; RXN-7682)
   no enzyme is linked to this step in the database

Genes (9): guaB, surE, yfbR, ushA, SO_3317, yjjG, deoD, nadP, add
